One subsystem of AGORA2 Bacteroides fragilis str 3397 T10, a genome-scale metabolic model of Bacteroides fragilis str 3397 T10, version 2.01: 8 reactions and 17 genes.

reaction | equation | compartment | EC | gene rule | PMID
5aizc decarboxylase | 5-amino-1-(5-phospho-D-ribosyl)imidazole-4-carboxylate + H+ → 5-amino-1-(5-phospho-D-ribosyl)imidazole + CO2 | cytosol | 4.1.1.21 | ((Bacteroides_fragilis_str_3397_T10.RAST.CDS.531 or Bacteroides_fragilis_str_3397_T10.RAST.CDS.12 or Bacteroides_fragilis_str_3397_T10.RAST.CDS.3319 or Bacteroides_fragilis_str_3397_T10.RAST.CDS.3371) and unknown gene) or (Bacteroides_fragilis_str_3397_T10.RAST.CDS.531 or Bacteroides_fragilis_str_3397_T10.RAST.CDS.3319 or Bacteroides_fragilis_str_3397_T10.RAST.CDS.12 or Bacteroides_fragilis_str_3397_T10.RAST.CDS.3371) | -
5-Nucleotidase (IMP) | H2O + IMP → Inosine + phosphate | cytosol | 3.1.3.5, 3.1.3.99 | Bacteroides_fragilis_str_3397_T10.RAST.CDS.6458 or Bacteroides_fragilis_str_3397_T10.RAST.CDS.2943 or Bacteroides_fragilis_str_3397_T10.RAST.CDS.5561 or Bacteroides_fragilis_str_3397_T10.RAST.CDS.160 or Bacteroides_fragilis_str_3397_T10.RAST.CDS.2110 or Bacteroides_fragilis_str_3397_T10.RAST.CDS.4391 or Bacteroides_fragilis_str_3397_T10.RAST.CDS.4390 | -
Purine-Nucleoside Phosphorylase (Inosine) | Inosine + phosphate ⇌ Hypoxanthine + alpha-D-Ribose 1-phosphate | cytosol | 2.4.2.1, 2.4.2.15 | Bacteroides_fragilis_str_3397_T10.RAST.CDS.4969 or Bacteroides_fragilis_str_3397_T10.RAST.CDS.1094 or Bacteroides_fragilis_str_3397_T10.RAST.CDS.2057 or Bacteroides_fragilis_str_3397_T10.RAST.CDS.6954 | -
Purine-Nucleoside Phosphorylase (Deoxyinosine) | Deoxyinosine + phosphate ⇌ 2-Deoxy-D-ribose 1-phosphate + Hypoxanthine | cytosol | 2.4.2.1, 2.4.2.4 | Bacteroides_fragilis_str_3397_T10.RAST.CDS.6954 or Bacteroides_fragilis_str_3397_T10.RAST.CDS.2057 or Bacteroides_fragilis_str_3397_T10.RAST.CDS.4969 or Bacteroides_fragilis_str_3397_T10.RAST.CDS.1094 | -
Purine-Nucleoside Phosphorylase (Deoxyadenosine) | 2-deoxyadenosine + phosphate ⇌ 2-Deoxy-D-ribose 1-phosphate + Adenine | cytosol | 2.4.2.1 | Bacteroides_fragilis_str_3397_T10.RAST.CDS.6954 or Bacteroides_fragilis_str_3397_T10.RAST.CDS.2057 or Bacteroides_fragilis_str_3397_T10.RAST.CDS.4969 or Bacteroides_fragilis_str_3397_T10.RAST.CDS.1094 | -
Purine-Nucleoside Phosphorylase (Deoxyguanosine) | Deoxyguanosine + phosphate ⇌ 2-Deoxy-D-ribose 1-phosphate + Guanine | cytosol | 2.4.2.1, 2.4.2.4 | Bacteroides_fragilis_str_3397_T10.RAST.CDS.2057 or Bacteroides_fragilis_str_3397_T10.RAST.CDS.6954 or Bacteroides_fragilis_str_3397_T10.RAST.CDS.4969 or Bacteroides_fragilis_str_3397_T10.RAST.CDS.1094 | -
Purine-Nucleoside Phosphorylase (Guanosine) | Guanosine + phosphate ⇌ Guanine + alpha-D-Ribose 1-phosphate | cytosol | 2.4.2.1, 2.4.2.15 | Bacteroides_fragilis_str_3397_T10.RAST.CDS.4969 or Bacteroides_fragilis_str_3397_T10.RAST.CDS.1094 or Bacteroides_fragilis_str_3397_T10.RAST.CDS.2057 or Bacteroides_fragilis_str_3397_T10.RAST.CDS.6954 | -
Xanthine phosphoribosyltransferase, reversible | Diphosphate + Xanthosine 5-phosphate ⇌ 5-Phospho-alpha-D-ribose 1-diphosphate + Xanthine | cytosol | 2.4.2.22, 2.4.2.8 | Bacteroides_fragilis_str_3397_T10.RAST.CDS.4909 or Bacteroides_fragilis_str_3397_T10.RAST.CDS.5437 | -

Subsystem: Purine catabolism